Tryptophan metabolism - Leuconostoc kimchii
KEGG pathway lki00380
Organism: Leuconostoc kimchii (Prokaryotes > Bacteria > Bacilli > Leuconostoc)
Derived from the reference map by orthology, which does not show that the pathway is active here.
Only part of this genome's gene assignments is listed here.
Class: Metabolism > Amino acid metabolism

Reactions:
2-Oxoadipate => Glutaryl-CoA. 2-Oxoadipate + CoA + NAD+ <=> Glutaryl-CoA + CO2 + NADH + H+ (R01933, EC 1.2.1.-). Catalysed by dihydrolipoyl dehydrogenase: LKI_02935.
